Proline degradation in Anabaena cylindrica PCC 7122

Genome GCF_000317695.1 (Cyanobacteriota); 2 of 2 orthologous groups present.

- AdhE, Succinate-semialdehyde dehydrogenase (COG1012; EC 1.2.1.16): ANACY_RS00295 (WP_015212330.1, 473 aa), ANACY_RS09560 (WP_015214079.1, 990 aa), ANACY_RS17800 (WP_015215604.1, 455 aa), ANACY_RS27390 (WP_015217493.1, 460 aa)
- PutA, Proline dehydrogenase (COG0506; EC 1.5.5.2): ANACY_RS09560 (WP_015214079.1, 990 aa)
